Organism: Pelagimonas varians. Proteins placed by automatic annotation (unreviewed entries).

Sub-pathway: dinitrogen from nitrate
Step 4 of 4: nitrous-oxide reductase (EC 1.7.2.4). Genes: nosZ (PEV8663_02812, A0A238KND3)
  N2 + 2 Fe(III)-[cytochrome c] + H2O = nitrous oxide + 2 Fe(II)-[cytochrome c] + 2 H(+) [RHEA:43108]

Pathway: nitrate reduction (denitrification) (nitrogen metabolism) in Pelagimonas varians.
